Organism: Brassica rapa
Source: MapMan bin assignment (PLAZA 5.0)

Genes assigned to this bin (1):
- BraA05t19495Z

MapMan bin: RNA processing > RNA modification > N6-threonylcarbamoylation > mitochondrial tRNA threonylcarbamoyl transferase
Identifier: 16.5.2.3
Parent bin: RNA processing > RNA modification > N6-threonylcarbamoylation
